# Tryptophan metabolism - Drosophila willistoni
KEGG pathway dwi00380
Organism: Drosophila willistoni (Eukaryotes > Animals > Insects > Diptera)
Genes are placed on KEGG's reference pathway by orthology. The organism may not use every step.
Class: Metabolism > Amino acid metabolism

Melatonin biosynthesis, animals, tryptophan => serotonin => melatonin (module M00037, partly present):
1) L-Tryptophan => 5-Hydroxy-L-tryptophan. Tetrahydrobiopterin + L-Tryptophan + Oxygen <=> 5-Hydroxy-L-tryptophan + Dihydrobiopterin + H2O (R01814, EC 1.14.16.4). Catalysed by tryptophan 5-monooxygenase: Trhn (6639428).
2) 5-Hydroxy-L-tryptophan => Serotonin. 5-Hydroxy-L-tryptophan <=> Serotonin + CO2 (R02701, EC 4.1.1.28). Catalysed by aromatic-L-amino-acid/L-tryptophan decarboxylase: 6644461.
3) Serotonin => N-Acetylserotonin. Acetyl-CoA + Serotonin <=> CoA + N-Acetylserotonin (R02911, EC 2.3.1.87). Catalysed by arylalkylamine N-acetyltransferase: speck (6652169).
4) N-Acetylserotonin => Melatonin. Reaction R03130. No gene is listed for this step.

Further reactions:
L-Tryptophan => L-Formylkynurenine. L-Tryptophan + Oxygen <=> L-Formylkynurenine (R00678, EC 1.13.11.11). Catalysed by tryptophan 2,3-dioxygenase: vermilion (6641329).
L-Formylkynurenine => L-Kynurenine. L-Formylkynurenine + H2O <=> Formate + L-Kynurenine (R01959, EC 3.5.1.9). Catalysed by arylformamidase: 6646719.
L-Tryptophan => Tryptamine. L-Tryptophan <=> Tryptamine + CO2 (R00685, EC 4.1.1.105, 4.1.1.28). Catalysed by aromatic-L-amino-acid/L-tryptophan decarboxylase: 6644461.
3-Hydroxyanthranilate => Cinnavalininate. 2 3-Hydroxyanthranilate + 4 Oxygen <=> Cinnavalininate + 2 Superoxide + 2 Hydrogen peroxide + 2 H+ (R02670, EC 1.11.1.6). Catalysed by catalase: 6645533, 6646697.
Indole-3-acetaldehyde => Indole-3-acetate. Indole-3-acetaldehyde + NAD+ + H2O <=> Indole-3-acetate + NADH + H+ (R02678, EC 1.2.1.3). Catalysed by aldehyde dehydrogenase (NAD+): Aldh (6643827), 6646977; aldehyde dehydrogenase family 7 member A1: Aldh7A1 (6643070).
Formylanthranilate => Anthranilate. Formylanthranilate + H2O <=> Formate + Anthranilate (R00988, EC 3.5.1.9). Catalysed by arylformamidase: 6646719.
L-Kynurenine => 4-(2-Aminophenyl)-2,4-dioxobutanoate. L-Kynurenine + 2-Oxoglutarate <=> 4-(2-Aminophenyl)-2,4-dioxobutanoate + L-Glutamate (R01956, EC 2.6.1.7). Catalysed by kynurenine---oxoglutarate transaminase / cysteine-S-conjugate beta-lyase / glutamine---phenylpyruvate transaminase: Kyat (6650503).
3-Hydroxy-L-kynurenine => 4-(2-Amino-3-hydroxyphenyl)-2,4-dioxobutanoate. 3-Hydroxy-L-kynurenine + 2-Oxoglutarate <=> 4-(2-Amino-3-hydroxyphenyl)-2,4-dioxobutanoate + L-Glutamate (R04171, EC 2.6.1.7). Catalysed by kynurenine---oxoglutarate transaminase / cysteine-S-conjugate beta-lyase / glutamine---phenylpyruvate transaminase: Kyat.
3-Hydroxykynurenamine => 4,8-Dihydroxyquinoline. 3-Hydroxykynurenamine + Oxygen <=> 4,8-Dihydroxyquinoline + Ammonia + Hydrogen peroxide (R04907, EC 1.4.3.4). Catalysed by monoamine oxidase: shps (6647825).
2-Oxoadipate => Glutaryl-CoA. 2-Oxoadipate + CoA + NAD+ <=> Glutaryl-CoA + CO2 + NADH + H+ (R01933, EC 1.2.1.-). Catalysed by dihydrolipoyl dehydrogenase: 6645678; 2-oxoglutarate dehydrogenase E2 component (dihydrolipoamide succinyltransferase): 6648227; 2-oxoadipate dehydrogenase E1 component: 6649550.
Glutaryl-CoA => Crotonoyl-CoA. Glutaryl-CoA + Electron-transferring flavoprotein <=> Crotonoyl-CoA + Reduced electron-transferring flavoprotein + CO2 (R02488, EC 1.3.8.6). Catalysed by glutaryl-CoA dehydrogenase: 6646741.
Crotonoyl-CoA => (S)-3-Hydroxybutanoyl-CoA. (S)-3-Hydroxybutanoyl-CoA <=> Crotonoyl-CoA + H2O (R03026, EC 4.2.1.17). Catalysed by enoyl-CoA hydratase: Echs1 (6646026); enoyl-CoA hydratase / long-chain 3-hydroxyacyl-CoA dehydrogenase: Mtpalpha (6641563).
Acetoacetyl-CoA => Acetyl-CoA. 2 Acetyl-CoA <=> CoA + Acetoacetyl-CoA (R00238, EC 2.3.1.9). Catalysed by acetyl-CoA C-acetyltransferase: Acat2 (6645799), Acat1 (6649157).
5-Hydroxy-N-formylkynurenine => 5-Hydroxykynurenine. 5-Hydroxy-N-formylkynurenine + H2O <=> 5-Hydroxykynurenine + Formate (R04911, EC 3.5.1.9). Catalysed by arylformamidase: 6646719.
5-Hydroxykynurenine => 5-Hydroxykynurenamine. 5-Hydroxykynurenamine + CO2 <=> 5-Hydroxykynurenine (R04909, EC 4.1.1.28). Catalysed by aromatic-L-amino-acid/L-tryptophan decarboxylase: 6644461.
5-Hydroxykynurenamine => 4,6-Dihydroxyquinoline. 5-Hydroxykynurenamine + H2O + Oxygen <=> 4,6-Dihydroxyquinoline + Ammonia + Hydrogen peroxide + H2O (R04908, EC 1.4.3.4). Catalysed by monoamine oxidase: shps.
Serotonin => 5-Hydroxyindoleacetaldehyde. Serotonin + H2O + Oxygen <=> 5-Hydroxyindoleacetaldehyde + Ammonia + Hydrogen peroxide (R02908, EC 1.4.3.4). Catalysed by monoamine oxidase: shps.
5-Hydroxyindoleacetaldehyde => 5-Hydroxyindoleacetate. 5-Hydroxyindoleacetaldehyde + NAD+ + H2O <=> 5-Hydroxyindoleacetate + H+ + NADH (R04903, EC 1.2.1.3). Catalysed by aldehyde dehydrogenase (NAD+): Aldh, 6646977; aldehyde dehydrogenase family 7 member A1: Aldh7A1.
Tryptamine => Indole-3-acetaldehyde. Tryptamine + H2O + Oxygen <=> Indole-3-acetaldehyde + Ammonia + Hydrogen peroxide (R02173, EC 1.4.3.4). Catalysed by monoamine oxidase: shps.
